A KEGG organism pathway
Organism: Rhinolophus ferrumequinum (greater horseshoe bat) (Eukaryotes > Animals > Mammals > Chiroptera)
Derived from the reference map by orthology, which does not show that the pathway is active here.

## Interactions and regulation (reference wiring, genes placed by orthology)
- Key: -> activation, -| inhibition, => induced expression, =| repressed expression, --- binding, -+- dissociation, ..> indirect effect, -/- lost interaction, ... state change.
- Ultra-long-chain omega-hydroxy fatty acid --- the complex of KRT80 group (KRT80, KRT72, KRT78, KRT4, KRT3, KRT74, KRT7, KRT82, KRT84, KRT8, KRT79, KRT1, KRT77, 117028588 [KRT2], 117028589 [KRT2], 117028616 [KRT2], 117028617 [KRT2], 117028635 [KRT2], 117028685 [KRT2], 117028686 [KRT2], 117028814 [KRT2], 117029217 [KRT2], 117029219 [KRT2], 117029220 [KRT2], 117029226 [KRT2], 117029395 [KRT2], 117029396 [KRT2]) + DSG1 group (DSG1, DSG2, DSG3, DSG4)

## Genes
- SPTLC3 (117016210): serine palmitoyltransferase 3 [K00654; EC 2.3.1.50]
- SPTLC2 (117023290): serine palmitoyltransferase 2 isoform X1 [K00654; EC 2.3.1.50]
- SPTLC1 (117032280): serine palmitoyltransferase 1 isoform X1 [K00654; EC 2.3.1.50]
- UGCG (117032134): ceramide glucosyltransferase [K00720; EC 2.4.1.80]
- GBA1 (117015103): lysosomal acid glucosylceramidase isoform X1 [K01201; EC 3.2.1.45]
- FURIN (117018737): furin isoform X1 [K01349; EC 3.4.21.75]
- CAPN1 (117030631): calpain-1 catalytic subunit [K01367; EC 3.4.22.52]
- BLMH (117013605): bleomycin hydrolase [K01372; EC 3.4.22.40]
- PADI3 (117026571): protein-arginine deiminase type-3 [K01481; EC 3.5.3.15]
- PADI2 (117027033): protein-arginine deiminase type-2 [K01481; EC 3.5.3.15]
- PADI1 (117027680): protein-arginine deiminase type-1 [K01481; EC 3.5.3.15]
- PADI6 (117027795): protein-arginine deiminase type-6 [K01481; EC 3.5.3.15]
- HAL (117029283): histidine ammonia-lyase [K01745; EC 4.3.1.3]
- PPP2R1B (117030068): serine/threonine-protein phosphatase 2A 65 kDa regulatory subunit A beta isoform isoform X1 [K03456]
- PPP2R1A (117034671): serine/threonine-protein phosphatase 2A 65 kDa regulatory subunit A alpha isoform [K03456]
- PPP2R2B (117016963): serine/threonine-protein phosphatase 2A 55 kDa regulatory subunit B beta isoform isoform X1 [K04354]
- PPP2R2C (117022414): protein phosphatase 2, regulatory subunit B, gamma isoform X1 [K04354]
- PPP2R2D (117035815): serine/threonine-protein phosphatase 2A 55 kDa regulatory subunit B delta isoform isoform X1 [K04354]
- PPP2R2A (117038009): serine/threonine-protein phosphatase 2A 55 kDa regulatory subunit B alpha isoform [K04354]
- PPP2CA (117016687): serine/threonine-protein phosphatase 2A catalytic subunit alpha isoform [K04382; EC 3.1.3.16]
- PPP2CB (117021745): serine/threonine-protein phosphatase 2A catalytic subunit beta isoform [K04382; EC 3.1.3.16]
- CASP14 (117037660): caspase 14 [K04401; EC 3.4.22.-]
- KDSR (117011901): 3-ketodihydrosphingosine reductase [K04708; EC 1.1.1.102]
- TGM1 (117022792): protein-glutamine gamma-glutamyltransferase K [K05619; EC 2.3.2.13]
- TGM3 (117015660): protein-glutamine gamma-glutamyltransferase E [K05620; EC 2.3.2.13]
- TGM5 (117023434): protein-glutamine gamma-glutamyltransferase 5 [K05622; EC 2.3.2.13]
- ABCA12 (117025488): ATP-binding cassette, subfamily A (ABC1), member 12 [K05646]
- TJP1 (117018741): tight junction protein 1 [K05701]
- CLDN12 (117012476): claudin-12 [K06087]
- CLDN7 (117012871): claudin-7 isoform X1 [K06087]
- CLDN1 (117012994): claudin-1 [K06087]
- CLDN16 (117013071): LOW QUALITY PROTEIN: claudin-16 [K06087]
- CLDN17 (117013351): claudin-17 [K06087]
- CLDN11 (117013691): claudin-11 [K06087]
- CLDN8 (117014286): claudin-8 [K06087]
- CLDN20 (117016693): claudin-20 [K06087]
- CLDN5 (117017186): LOW QUALITY PROTEIN: claudin-5 [K06087]
- CLDN9 (117019403): claudin-9 [K06087]
- CLDN6 (117019699): claudin-6 [K06087]
- 117020334: claudin-34-like [K06087]
- 117021390: claudin-22 [K06087]
- CLDN24 (117021391): putative claudin-24 [K06087]
- CLDN10 (117021510): claudin-10 isoform X1 [K06087]
- CLDN23 (117021801): claudin-23 [K06087]
- CLDN3 (117024426): claudin-3 [K06087]
- CLDN15 (117024467): claudin-15 [K06087]
- CLDN4 (117025344): claudin-4 [K06087]
- 117027100: claudin-34-like [K06087]
- CLDN19 (117027318): claudin-19 [K06087]
- CLDN25 (117029926): LOW QUALITY PROTEIN: putative claudin-25 [K06087]
- CLDN2 (117029945): claudin-2 [K06087]
- CLDN14 (117037167): claudin-14 [K06087]
- CLDN18 (117037235): claudin-18 isoform X1 [K06087]
- OCLN (117025106): occludin isoform X1 [K06088]
- COL4A2 (117021788): collagen alpha-2(IV) chain [K06237]
- COL4A1 (117021789): collagen alpha-1(IV) chain [K06237]
- COL4A6 (117022417): collagen alpha-6(IV) chain [K06237]
- COL4A4 (117025810): collagen alpha-4(IV) chain [K06237]
- COL4A3 (117025811): collagen alpha-3(IV) chain [K06237]
- COL4A5 (117026250): collagen alpha-5(IV) chain isoform X1 [K06237]
- LAMA3 (117011881): LOW QUALITY PROTEIN: laminin subunit alpha-3 [K06240]
- LAMA5 (117015825): laminin subunit alpha-5 [K06240]
- LAMB3 (117014604): laminin subunit beta-3 isoform X1 [K06244]
- LAMC2 (117014266): laminin subunit gamma-2 [K06246]
- ITGA6 (117026132): integrin alpha-6 isoform X1 [K06485]
- ITGB4 (117013084): integrin beta-4 isoform X1 [K06525]
- DSG1 (117011717): desmoglein 1 [K07596]
- DSG2 (117011766): desmoglein 2 [K07597]
- DSG3 (117011718): desmoglein 3 [K07598]
- DSG4 (117038720): desmoglein 4 [K07599]
- DSC1 (117011719): desmocollin 1 [K07600]
- COL17A1 (117036377): collagen type XVII alpha [K07603]
- KRT20 (117012667): keratin, type I cytoskeletal 20 [K07604]
- KRT23 (117012708): keratin, type I cytoskeletal 23 [K07604]
- KRT16 (117013127): keratin, type I cytoskeletal 16 [K07604]
- 117013128: keratin, type I cytoskeletal 14 [K07604]
- KRT17 (117013129): keratin, type I cytoskeletal 17 [K07604]
- KRT19 (117013130): keratin, type I cytoskeletal 19 [K07604]
- 117013131: keratin, type I cytoskeletal 42 [K07604]
- KRT36 (117013439): keratin, type I cuticular Ha6 [K07604]
- 117013463: keratin, type I cuticular Ha2-like [K07604]
- KRT35 (117013472): keratin, type I cuticular Ha5 [K07604]
- 117013473: keratin, type I cytoskeletal 13-like [K07604]
- 117013481: keratin, type I cuticular Ha3-I [K07604]
- 117013490: keratin, type I cuticular Ha1-like [K07604]
- 117013491: keratin, type I cuticular Ha3-I-like [K07604]
- 117013492: LOW QUALITY PROTEIN: keratin, type I cuticular Ha4-like [K07604]
- KRT24 (117013525): keratin, type I cytoskeletal 24 isoform X1 [K07604]
- KRT25 (117013534): keratin, type I cytoskeletal 25 [K07604]
- KRT28 (117013536): keratin, type I cytoskeletal 28 [K07604]
- 117013549: keratin, type I cytoskeletal 27 [K07604]
- 117013593: keratin, type I cytoskeletal 26-like [K07604]
- KRT40 (117013642): keratin, type I cytoskeletal 40 [K07604]
- KRT39 (117013718): keratin, type I cytoskeletal 39 [K07604]
- KRT12 (117013865): LOW QUALITY PROTEIN: keratin, type I cytoskeletal 12 [K07604]
- 117014108: keratin, type I cytoskeletal 15 [K07604]
- KRT10 (117014109): keratin, type I cytoskeletal 10 isoform X1 [K07604]
- KRT18 (117029462): keratin, type I cytoskeletal 18 [K07604]
- 117038651: LOW QUALITY PROTEIN: keratin, type I cytoskeletal 19-like [K07604]
- KRT80 (117027991): keratin, type II cytoskeletal 80 [K07605]
- KRT72 (117028574): keratin, type II cytoskeletal 72 [K07605]
- 117028588: keratin, type II cytoskeletal 2 epidermal-like [K07605]
- 117028589: keratin, type II cytoskeletal 73 [K07605]
- KRT78 (117028611): keratin, type II cytoskeletal 78 isoform X1 [K07605]
- 117028616: keratin, type II cuticular Hb5 isoform X1 [K07605]
- 117028617: LOW QUALITY PROTEIN: keratin, type II cytoskeletal 71-like [K07605]
- KRT4 (117028620): keratin, type II cytoskeletal 4 [K07605]
- 117028635: keratin, type II cytoskeletal 2 oral-like [K07605]
- KRT3 (117028640): keratin, type II cytoskeletal 3 [K07605]
- KRT74 (117028651): keratin, type II cytoskeletal 74 isoform X1 [K07605]
- KRT7 (117028684): keratin, type II cytoskeletal 7 [K07605]
- 117028685: keratin, type II cuticular Hb1-like [K07605]
- 117028686: keratin, type II cuticular Hb1 [K07605]
- KRT82 (117028813): keratin, type II cuticular Hb2 [K07605]
- 117028814: LOW QUALITY PROTEIN: keratin, type II cytoskeletal 1-like [K07605]
- 117029217: keratin, type II cytoskeletal 5 isoform X1 [K07605]
- KRT84 (117029218): keratin, type II cuticular Hb4 [K07605]
- 117029219: keratin, type II cytoskeletal 75 [K07605]
- 117029220: keratin, type II cytoskeletal 5-like [K07605]
- 117029226: keratin, type II cuticular Hb5-like [K07605]
- KRT8 (117029228): keratin, type II cytoskeletal 8 [K07605]
- KRT79 (117029284): keratin, type II cytoskeletal 79 [K07605]
- KRT1 (117029366): keratin, type II cytoskeletal 1 [K07605]
- 117029395: keratin, type II microfibrillar, component 7C [K07605]
- 117029396: keratin, type II cuticular Hb6 [K07605]
- KRT77 (117029475): keratin, type II cytoskeletal 1b [K07605]
- 117013596: arachidonate 12-lipoxygenase (R-type) [K08021; EC 1.13.11.-]
- PRSS8 (117019673): prostasin [K08664; EC 3.4.21.-]
- ST14 (117017813): suppressor of tumorigenicity 14 protein [K08670; EC 3.4.21.109]
- PCSK6 (117018832): proprotein convertase subtilisin/kexin type 6 [K08672; EC 3.4.21.-]
- EPHX2 (117037789): bifunctional epoxide hydrolase 2 isoform X1 [K08726; EC 3.3.2.10, 3.1.3.76]
- SLC27A4 (117031733): solute carrier family 27 (fatty acid transporter), member 1/4 [K08745; EC 6.2.1.-]
- SLC27A1 (117037708): solute carrier family 27 (fatty acid transporter), member 1/4 [K08745; EC 6.2.1.-]
- JUP (117013556): junction plakoglobin [K10056]
- ELOVL1 (117027008): elongation of very long chain fatty acids protein 1 [K10247; EC 2.3.1.199]
- ELOVL4 (117020585): elongation of very long chain fatty acids protein 4 [K10249; EC 2.3.1.199]
- DSP (117026664): desmoplakin isoform X1 [K10381]
- DST (117020551): dystonin [K10382]
- EVPL (117013009): envoplakin [K10383]
- PPL (117019824): periplakin [K10386]
- PKP1 (117018684): plakophilin 1 [K10387]
- PLEC (117033827): plectin [K10388]
- PPP2R3C (117022915): serine/threonine-protein phosphatase 2A regulatory subunit B'' subunit gamma isoform X1 [K11583]
- PPP2R3B (117027307): serine/threonine-protein phosphatase 2A regulatory subunit B'' subunit beta isoform X1 [K11583]
- PPP2R3A (117037114): serine/threonine-protein phosphatase 2A regulatory subunit B'' subunit alpha isoform X1 [K11583]
- PPP2R5A (117014370): serine/threonine-protein phosphatase 2A 56 kDa regulatory subunit alpha isoform [K11584]
- PPP2R5D (117020780): serine/threonine-protein phosphatase 2A 56 kDa regulatory subunit delta isoform [K11584]
- PPP2R5E (117023415): serine/threonine-protein phosphatase 2A 56 kDa regulatory subunit epsilon isoform isoform X1 [K11584]
- PPP2R5C (117024152): serine/threonine-protein phosphatase 2A 56 kDa regulatory subunit gamma isoform isoform X1 [K11584]
- PPP2R5B (117031017): LOW QUALITY PROTEIN: serine/threonine-protein phosphatase 2A 56 kDa regulatory subunit beta isoform [K11584]
- PKP2 (117029307): plakophilin 2 [K12642]
- ABHD5 (117036825): 1-acylglycerol-3-phosphate O-acyltransferase ABHD5 isoform X1 [K13699; EC 2.3.1.51]
- COL7A1 (117037240): collagen type VII alpha [K16628]
- PNPLA1 (117015543): patatin-like phospholipase domain-containing protein 1 isoform X1 [K16813; EC 2.3.1.296]
- GBA2 (117031474): non-lysosomal glucosylceramidase [K17108; EC 3.2.1.45]
- S100A10 (117015152): protein S100-A10 [K17274]
- 117018170: protein S100-A10-like [K17274]
- 117021058: protein S100-A10-like [K17274]
- 117025728: protein S100-A10-like [K17274]
- 117029796: protein S100-A10-like [K17274]
- 117038124: cytochrome P450 4F22 [K17731; EC 1.14.14.177]
- TCHH (117015144): trichohyalin [K18626]
- ALOXE3 (117013451): hydroperoxide isomerase ALOXE3 [K18684; EC 4.2.1.152, 5.4.4.7]
- 117015138: protein S100-A7 [K21126]
- S100A8 (117014906): protein S100-A8 [K21127]
- S100A9 (117015232): protein S100-A9 [K21128]
- EPHX3 (117037837): epoxide hydrolase 3 [K22368; EC 3.3.2.10]
- CDSN (117020231): corneodesmosin [K23457]
- S100A1 (117014336): protein S100-A1 [K23758]
- S100A2 (117014360): protein S100-A2 [K23759]
- S100A3 (117015196): protein S100-A3 [K23760]
- S100A4 (117014820): protein S100-A4 [K23761]
- S100A5 (117014956): protein S100-A5 [K23762]
- 117011913: protein S100-A11/13 [K23765]
- S100A11 (117015150): protein S100-A11/13 [K23765]
- S100A13 (117015268): protein S100-A11/13 [K23765]
- S100A12 (117014826): protein S100-A12 [K23766]
- S100A16 (117015467): protein S100-A16 [K23768]
- TCHHL1 (117015153): trichohyalin-like protein 1 [K23769]
- SDR9C7 (117028944): short-chain dehydrogenase/reductase family 9C member 7 [K24425; EC 1.1.1.-]
- ASPRV1 (117032996): retroviral-like aspartic protease 1 [K24552; EC 3.4.23.-]
- CERS3 (117018868): ceramide synthase 3 [K24622; EC 2.3.1.297, 2.3.1.298]
- IVL (117014263): involucrin [K28330]
- KAZN (117026945): kazrin [K28344]
- PKP3 (117029611): plakophilin 3 [K28841]

This pathway is Cornified envelope formation - Rhinolophus ferrumequinum (greater horseshoe bat).
KEGG pathway rfq04382
Class: Organismal Systems > Development and regeneration
